Organism: Terasakiispira papahanaumokuakeensis. Proteins placed by automatic annotation (unreviewed entries).

Member: tRNA (guanine(46)-N(7))-methyltransferase (EC 2.1.1.33). Genes: trmB (BFW38_15410, A0A1E2VCI3)
  guanosine(46) in tRNA + S-adenosyl-L-methionine = N(7)-methylguanosine(46) in tRNA + S-adenosyl-L-homocysteine [RHEA:42708]

Pathway: N(7)-methylguanine-tRNA biosynthesis (trna modification) in Terasakiispira papahanaumokuakeensis.
